Organism: Desulfotomaculum copahuensis. Proteins placed by automatic annotation (unreviewed entries).

Member. Genes: A6M21_05505 (A0A1B7LHI6)
  C-terminal L-cysteinyl-[HypE protein] + carbamoyl phosphate + ATP + H2O = C-terminal S-carboxamide-L-cysteinyl-[HypE protein] + AMP + phosphate + diphosphate + H(+) [RHEA:55636]

Pathway: [NiFe] hydrogenase maturation (protein modification) in Desulfotomaculum copahuensis.
